Organism: Parastrongyloides trichosuri. Proteins placed by automatic annotation (unreviewed entries).

Member: glycogen(starch) synthase (EC 2.4.1.11). Genes: A0A0N4ZGM7
  [(1->4)-alpha-D-glucosyl](n) + UDP-alpha-D-glucose = [(1->4)-alpha-D-glucosyl](n+1) + UDP + H(+) [RHEA:18549]
Member: UTP--glucose-1-phosphate uridylyltransferase (EC 2.7.7.9). Genes: A0A0N4Z9C4, A0A0N4ZKL3, A0A0N5A7E2
  alpha-D-glucose 1-phosphate + UTP + H(+) = UDP-alpha-D-glucose + diphosphate [RHEA:19889]

Pathway: glycogen biosynthesis (glycan biosynthesis) in Parastrongyloides trichosuri.
